A KEGG organism pathway
Organism: Drosophila yakuba (Eukaryotes > Animals > Insects > Diptera)
Genes are placed on KEGG's reference pathway by orthology. The organism may not use every step.

## Interactions and regulation (reference wiring, genes placed by orthology)
Dyak_GE10939 [GSK3B]/Dyak_GE16268 [GSK3B] phosphorylates Dyak_tim.
Dyak_tim activates the complex of Dyak_tim + Dyak_GE15064 [CSNK1E]/Dyak_GE23340 [CSNK1E].
The complex of Dyak_tim + Dyak_GE15064 [CSNK1E]/Dyak_GE23340 [CSNK1E] changes state to the complex of Dyak_GE15064 [CSNK1E]/Dyak_GE23340 [CSNK1E] + Dyak_tim.
The complex of Dyak_GE15064 [CSNK1E]/Dyak_GE23340 [CSNK1E] + Dyak_tim changes state to Dyak_GE15064 [CSNK1E]/Dyak_GE23340 [CSNK1E].
Dyak_GE15064 [CSNK1E]/Dyak_GE23340 [CSNK1E] inhibits the complex of Dyak_GE22462 [ARNTL] + Dyak_GE20389 [CLOCK].
The complex of Dyak_GE22462 [ARNTL] + Dyak_GE20389 [CLOCK] induces expression of Dyak_GE26033 [CWO], Dyak_GE25380 [VRI], Dyak_GE20386 [HLF] and Dyak_tim.
Dyak_GE20386 [HLF] induces expression of Dyak_GE20389 [CLOCK] and Dyak_GE22462 [ARNTL].
Dyak_GE25380 [VRI] represses expression of Dyak_GE20389 [CLOCK] and Dyak_GE22462 [ARNTL].

## Genes
Dyak_GE10939: uncharacterized protein [K03083; EC 2.7.11.26]
Dyak_tim (Dyak_GE14857): tim [K12074]
Dyak_GE15064: uncharacterized protein [K08960; EC 2.7.11.1]
Dyak_GE16268: uncharacterized protein [K03083; EC 2.7.11.26]
Dyak_GE16333: uncharacterized protein, isoform A [K23644]
Dyak_GE16490: uncharacterized protein [K23643]
Dyak_GE20290: uncharacterized protein [K23643]
Dyak_GE20386: uncharacterized protein, isoform I [K09057]
Dyak_GE20389: uncharacterized protein [K02223; EC 2.3.1.48]
Dyak_GE22462: uncharacterized protein, isoform A [K02296]
Dyak_GE23340: uncharacterized protein, isoform F [K08960; EC 2.7.11.1]
Dyak_GE24310: uncharacterized protein [K23625]
Dyak_GE25016: uncharacterized protein [K27238]
Dyak_GE25380: uncharacterized protein [K12114]
Dyak_GE26033: uncharacterized protein, isoform A [K27237]

Name of this pathway: Circadian rhythm - fly - Drosophila yakuba
KEGG pathway dya04711
Class: Organismal Systems > Environmental adaptation

Circadian rhythm is an internal biological clock, which enables to sustain an approximately 24-hour rhythm in the absence of environmental cues. In the fruit fly Drosophila melanogaster, seven genes that contribute to the central clock function are known: period (per), timeless (tim), Clock (Clk), cycle (cyc), vrille (vri), double-time (dbt), and shaggy (sgg). The core of the circadian clock consists of molecular feedback loops where per and tim gene products (PER and TIM proteins) eventually turn off their own transcription. The CLK/CYC heterodimer activates transcription of per and tim genes, while the PER and TIM repressor proteins accumulate in the cytoplasm. After nuclear entry of PER and TIM, transcription is inhibited by direct binding of the PER/TIM heterodimer to the CLK/CYC heterodimer. This shutoff lasts until the PER and TIM proteins are degraded allowing a new round of transcription to occur.
